Glutathione metabolism in Marmota marmota marmota

Class: Sulfur metabolism. Proteins placed by automatic annotation (unreviewed entries).

Member: gamma-glutamyltransferase (EC 2.3.2.2); glutathione gamma-glutamate hydrolase (EC 3.4.19.13). Genes: GGT7 (A0A8C6EZ26)
  an N-terminal (5-L-glutamyl)-[peptide] + an alpha-amino acid = 5-L-glutamyl amino acid + an N-terminal L-alpha-aminoacyl-[peptide] [RHEA:23904]
  an S-substituted glutathione + H2O = an S-substituted L-cysteinylglycine + L-glutamate [RHEA:59468]
  glutathione + H2O = L-cysteinylglycine + L-glutamate [RHEA:28807]
Member: gamma-glutamyltransferase (EC 2.3.2.2); glutathione gamma-glutamate hydrolase (EC 3.4.19.13); leukotriene-C4 hydrolase (EC 3.4.19.14). Genes: GGT5 (A0A8C6AE82)
  an N-terminal (5-L-glutamyl)-[peptide] + an alpha-amino acid = 5-L-glutamyl amino acid + an N-terminal L-alpha-aminoacyl-[peptide] [RHEA:23904]
  an S-substituted glutathione + H2O = an S-substituted L-cysteinylglycine + L-glutamate [RHEA:59468]
  glutathione + H2O = L-cysteinylglycine + L-glutamate [RHEA:28807]
  leukotriene C4 + H2O = leukotriene D4 + L-glutamate [RHEA:31563]
  S-[(2E,6E,10E)-geranylgeranyl]-L-glutathione + H2O = S-[(2E,6E,10E)-geranylgeranyl]-L-cysteinylglycine + L-glutamate [RHEA:65120]
Member: glutathione gamma-glutamate hydrolase (EC 3.4.19.13); gamma-glutamyltransferase (EC 2.3.2.2); leukotriene-C4 hydrolase (EC 3.4.19.14). Genes: Ggt1 (A0A8C6ADM8)
  glutathione + H2O = L-cysteinylglycine + L-glutamate [RHEA:28807]
  an N-terminal (5-L-glutamyl)-[peptide] + an alpha-amino acid = 5-L-glutamyl amino acid + an N-terminal L-alpha-aminoacyl-[peptide] [RHEA:23904]
  an S-substituted glutathione + H2O = an S-substituted L-cysteinylglycine + L-glutamate [RHEA:59468]
  leukotriene C4 + H2O = leukotriene D4 + L-glutamate [RHEA:31563]
  (13R)-S-glutathionyl-(14S)-hydroxy-(4Z,7Z,9E,11E,16Z,19Z)-docosahexaenoate + H2O = (13R)-S-cysteinylglycyl-(14S)-hydroxy-(4Z,7Z,9E,11E,16Z,19Z)-docosahexaenoate + L-glutamate [RHEA:53512]
Member: glutathione gamma-glutamate hydrolase (EC 3.4.19.13). Genes: GGT6 (A0A8C5ZXQ6)
  an S-substituted glutathione + H2O = an S-substituted L-cysteinylglycine + L-glutamate [RHEA:59468]
  glutathione + H2O = L-cysteinylglycine + L-glutamate [RHEA:28807]
